Protein lipoylation via endogenous pathway in Vigna angularis var. angularis

Class: Protein modification. Proteins placed by automatic annotation (unreviewed entries).

Sub-pathway: protein N(6)-(lipoyl)lysine from octanoyl-[acyl-carrier-protein]
Step 2 of 2: lipoyl synthase (EC 2.8.1.8). Genes: Vigan.07G094500 (VIGAN_07094500, A0A0S3SH95), Vigan.07G133000 (VIGAN_07133000, A0A0S3SI99), Vigan.08G024000 (VIGAN_08024000, A0A0S3SLJ2)
  [[Fe-S] cluster scaffold protein carrying a second [4Fe-4S](2+) cluster] + N(6)-octanoyl-L-lysyl-[protein] + 2 oxidized [2Fe-2S]-[ferredoxin] + 2 S-adenosyl-L-methionine + 4 H(+) = [[Fe-S] cluster scaffold protein] + N(6)-[(R)-dihydrolipoyl]-L-lysyl-[protein] + 4 Fe(3+) + 2 hydrogen sulfide + 2 5'-deoxyadenosine + 2 L-methionine + 2 reduced [2Fe-2S]-[ferredoxin] [RHEA:16585]

Not placed at a step:
Other members. Genes: Vigan.05G254300 (VIGAN_05254300, A0A0S3S7T9), Vigan.08G051500 (VIGAN_08051500, A0A0S3SMA6)
